Sevir.3G338400 targets (part 1 of 3)
Setaria viridis, PlantRegMap

Method: promoter scan with the factor's binding motif, no further support

Genes with the motif in their promoter (5386):
Sevir.1G000100, Sevir.1G000200, Sevir.1G000300, Sevir.1G001300, Sevir.1G001500, Sevir.1G001800, Sevir.1G001900, Sevir.1G002500, Sevir.1G002600, Sevir.1G002700, Sevir.1G003600, Sevir.1G003800, Sevir.1G003900, Sevir.1G004900, Sevir.1G005500, Sevir.1G005800, Sevir.1G007000, Sevir.1G007100, Sevir.1G007400, Sevir.1G007900, Sevir.1G008800, Sevir.1G008900, Sevir.1G009300, Sevir.1G009700, Sevir.1G010300,
Sevir.1G011200, Sevir.1G011800, Sevir.1G011900, Sevir.1G012000, Sevir.1G012100, Sevir.1G012700, Sevir.1G013200, Sevir.1G016100, Sevir.1G016300, Sevir.1G017100, Sevir.1G017200, Sevir.1G017900, Sevir.1G018100, Sevir.1G018700, Sevir.1G018800, Sevir.1G019000, Sevir.1G019300, Sevir.1G019600, Sevir.1G020500, Sevir.1G022200, Sevir.1G022500, Sevir.1G022600, Sevir.1G024900, Sevir.1G025000, Sevir.1G025500,
Sevir.1G026400, Sevir.1G027100, Sevir.1G027600, Sevir.1G029000, Sevir.1G032000, Sevir.1G032700, Sevir.1G033000, Sevir.1G034200, Sevir.1G034500, Sevir.1G035000, Sevir.1G035200, Sevir.1G035300, Sevir.1G035500, Sevir.1G039300, Sevir.1G040000, Sevir.1G040100, Sevir.1G040500, Sevir.1G041000, Sevir.1G042500, Sevir.1G043200, Sevir.1G044100, Sevir.1G044200, Sevir.1G044600, Sevir.1G045300, Sevir.1G046000,
Sevir.1G046100, Sevir.1G046200, Sevir.1G046300, Sevir.1G047200, Sevir.1G047700, Sevir.1G048100, Sevir.1G048200, Sevir.1G049100, Sevir.1G049800, Sevir.1G049900, Sevir.1G050200, Sevir.1G050400, Sevir.1G051900, Sevir.1G053100, Sevir.1G053800, Sevir.1G053900, Sevir.1G054100, Sevir.1G054800, Sevir.1G055100, Sevir.1G055400, Sevir.1G055900, Sevir.1G056100, Sevir.1G056200, Sevir.1G056700, Sevir.1G057900,
Sevir.1G058200, Sevir.1G058300, Sevir.1G058500, Sevir.1G058900, Sevir.1G059500, Sevir.1G060400, Sevir.1G060500, Sevir.1G061800, Sevir.1G063400, Sevir.1G063800, Sevir.1G064300, Sevir.1G065700, Sevir.1G066500, Sevir.1G068100, Sevir.1G068200, Sevir.1G068600, Sevir.1G068700, Sevir.1G070700, Sevir.1G071100, Sevir.1G071600, Sevir.1G072200, Sevir.1G072600, Sevir.1G072700, Sevir.1G072900, Sevir.1G077100,
Sevir.1G077700, Sevir.1G078000, Sevir.1G078300, Sevir.1G078700, Sevir.1G078900, Sevir.1G080600, Sevir.1G080700, Sevir.1G085400, Sevir.1G085700, Sevir.1G085800, Sevir.1G086500, Sevir.1G086800, Sevir.1G086900, Sevir.1G087700, Sevir.1G088600, Sevir.1G088700, Sevir.1G089000, Sevir.1G089600, Sevir.1G090400, Sevir.1G093700, Sevir.1G094600, Sevir.1G094900, Sevir.1G095700, Sevir.1G096200, Sevir.1G097100,
Sevir.1G097400, Sevir.1G098400, Sevir.1G098500, Sevir.1G098800, Sevir.1G100300, Sevir.1G100600, Sevir.1G100900, Sevir.1G101200, Sevir.1G101400, Sevir.1G104000, Sevir.1G104600, Sevir.1G105100, Sevir.1G105600, Sevir.1G106100, Sevir.1G106200, Sevir.1G106300, Sevir.1G106800, Sevir.1G106900, Sevir.1G107100, Sevir.1G107200, Sevir.1G107600, Sevir.1G108400, Sevir.1G108700, Sevir.1G108900, Sevir.1G109500,
Sevir.1G110400, Sevir.1G110500, Sevir.1G110700, Sevir.1G112300, Sevir.1G112700, Sevir.1G113200, Sevir.1G113600, Sevir.1G114500, Sevir.1G115300, Sevir.1G115400, Sevir.1G115600, Sevir.1G115700, Sevir.1G116200, Sevir.1G116300, Sevir.1G116700, Sevir.1G117500, Sevir.1G118300, Sevir.1G119400, Sevir.1G119900, Sevir.1G121000, Sevir.1G121700, Sevir.1G121900, Sevir.1G122400, Sevir.1G122700, Sevir.1G124100,
Sevir.1G124500, Sevir.1G125000, Sevir.1G126200, Sevir.1G126400, Sevir.1G127400, Sevir.1G127700, Sevir.1G130100, Sevir.1G130500, Sevir.1G131100, Sevir.1G131300, Sevir.1G131700, Sevir.1G131900, Sevir.1G132500, Sevir.1G134200, Sevir.1G135300, Sevir.1G135900, Sevir.1G138500, Sevir.1G138700, Sevir.1G139600, Sevir.1G139700, Sevir.1G140200, Sevir.1G141300, Sevir.1G141500, Sevir.1G141800, Sevir.1G142300,
Sevir.1G142400, Sevir.1G142800, Sevir.1G143400, Sevir.1G143500, Sevir.1G144300, Sevir.1G144700, Sevir.1G145300, Sevir.1G145400, Sevir.1G146000, Sevir.1G148100, Sevir.1G151300, Sevir.1G152100, Sevir.1G152500, Sevir.1G152600, Sevir.1G154500, Sevir.1G155700, Sevir.1G156100, Sevir.1G156200, Sevir.1G157200, Sevir.1G157400, Sevir.1G157600, Sevir.1G159400, Sevir.1G161000, Sevir.1G161400, Sevir.1G161800,
Sevir.1G161900, Sevir.1G162200, Sevir.1G163900, Sevir.1G164100, Sevir.1G164900, Sevir.1G165900, Sevir.1G166400, Sevir.1G166900, Sevir.1G167000, Sevir.1G167300, Sevir.1G167800, Sevir.1G168300, Sevir.1G168700, Sevir.1G169100, Sevir.1G169700, Sevir.1G172000, Sevir.1G172500, Sevir.1G173200, Sevir.1G174900, Sevir.1G175800, Sevir.1G176400, Sevir.1G176500, Sevir.1G176800, Sevir.1G177400, Sevir.1G178100,
Sevir.1G179000, Sevir.1G179400, Sevir.1G179600, Sevir.1G180300, Sevir.1G181400, Sevir.1G181800, Sevir.1G182000, Sevir.1G182300, Sevir.1G183400, Sevir.1G183800, Sevir.1G184600, Sevir.1G185100, Sevir.1G185300, Sevir.1G186500, Sevir.1G186700, Sevir.1G187400, Sevir.1G187800, Sevir.1G188000, Sevir.1G188500, Sevir.1G189500, Sevir.1G189900, Sevir.1G190100, Sevir.1G190400, Sevir.1G190900, Sevir.1G191100,
Sevir.1G191300, Sevir.1G192100, Sevir.1G192300, Sevir.1G192800, Sevir.1G194100, Sevir.1G194300, Sevir.1G194500, Sevir.1G195500, Sevir.1G195700, Sevir.1G197400, Sevir.1G197600, Sevir.1G197800, Sevir.1G198200, Sevir.1G198800, Sevir.1G199300, Sevir.1G199900, Sevir.1G200100, Sevir.1G200500, Sevir.1G200800, Sevir.1G204800, Sevir.1G205800, Sevir.1G206200, Sevir.1G207800, Sevir.1G208100, Sevir.1G208200,
Sevir.1G208700, Sevir.1G210100, Sevir.1G210600, Sevir.1G211200, Sevir.1G212500, Sevir.1G212800, Sevir.1G213300, Sevir.1G213600, Sevir.1G213700, Sevir.1G213900, Sevir.1G214600, Sevir.1G215200, Sevir.1G215900, Sevir.1G216200, Sevir.1G216500, Sevir.1G218400, Sevir.1G218500, Sevir.1G219700, Sevir.1G219900, Sevir.1G220100, Sevir.1G220600, Sevir.1G221600, Sevir.1G221700, Sevir.1G221900, Sevir.1G222600,
Sevir.1G222700, Sevir.1G223400, Sevir.1G223600, Sevir.1G224200, Sevir.1G224600, Sevir.1G224700, Sevir.1G225600, Sevir.1G226900, Sevir.1G228600, Sevir.1G228800, Sevir.1G229000, Sevir.1G229300, Sevir.1G229400, Sevir.1G231200, Sevir.1G232300, Sevir.1G232700, Sevir.1G232900, Sevir.1G233300, Sevir.1G233400, Sevir.1G233500, Sevir.1G234400, Sevir.1G234700, Sevir.1G234800, Sevir.1G235300, Sevir.1G235400,
Sevir.1G235600, Sevir.1G236500, Sevir.1G236700, Sevir.1G239500, Sevir.1G239900, Sevir.1G240000, Sevir.1G241200, Sevir.1G241800, Sevir.1G242900, Sevir.1G243500, Sevir.1G244300, Sevir.1G244600, Sevir.1G246200, Sevir.1G246300, Sevir.1G246400, Sevir.1G249300, Sevir.1G249800, Sevir.1G250200, Sevir.1G250600, Sevir.1G251600, Sevir.1G252000, Sevir.1G252500, Sevir.1G252700, Sevir.1G252800, Sevir.1G253300,
Sevir.1G254100, Sevir.1G255500, Sevir.1G257000, Sevir.1G257100, Sevir.1G257500, Sevir.1G258100, Sevir.1G259100, Sevir.1G260300, Sevir.1G261000, Sevir.1G261500, Sevir.1G263000, Sevir.1G263100, Sevir.1G263900, Sevir.1G264400, Sevir.1G264600, Sevir.1G265100, Sevir.1G265700, Sevir.1G266200, Sevir.1G266500, Sevir.1G266600, Sevir.1G266900, Sevir.1G267100, Sevir.1G267500, Sevir.1G268300, Sevir.1G269400,
Sevir.1G269800, Sevir.1G269900, Sevir.1G270200, Sevir.1G271100, Sevir.1G271300, Sevir.1G271700, Sevir.1G275100, Sevir.1G275900, Sevir.1G277400, Sevir.1G279000, Sevir.1G279500, Sevir.1G279600, Sevir.1G279700, Sevir.1G280300, Sevir.1G281000, Sevir.1G281800, Sevir.1G282100, Sevir.1G282600, Sevir.1G282700, Sevir.1G283900, Sevir.1G284400, Sevir.1G284800, Sevir.1G285100, Sevir.1G285200, Sevir.1G285700,
Sevir.1G286300, Sevir.1G286700, Sevir.1G289000, Sevir.1G289600, Sevir.1G291000, Sevir.1G291200, Sevir.1G291500, Sevir.1G292300, Sevir.1G292600, Sevir.1G295000, Sevir.1G295400, Sevir.1G295900, Sevir.1G296200, Sevir.1G296400, Sevir.1G297900, Sevir.1G299100, Sevir.1G299300, Sevir.1G300600, Sevir.1G302700, Sevir.1G304500, Sevir.1G305300, Sevir.1G306300, Sevir.1G306400, Sevir.1G306600, Sevir.1G306700,
Sevir.1G306900, Sevir.1G310300, Sevir.1G310400, Sevir.1G310500, Sevir.1G310600, Sevir.1G311000, Sevir.1G311800, Sevir.1G312200, Sevir.1G312300, Sevir.1G314400, Sevir.1G314800, Sevir.1G315300, Sevir.1G315600, Sevir.1G316600, Sevir.1G317000, Sevir.1G317100, Sevir.1G317500, Sevir.1G317600, Sevir.1G318200, Sevir.1G318400, Sevir.1G321900, Sevir.1G322100, Sevir.1G324000, Sevir.1G324100, Sevir.1G325100,
Sevir.1G325500, Sevir.1G325600, Sevir.1G325700, Sevir.1G325800, Sevir.1G326000, Sevir.1G327700, Sevir.1G328400, Sevir.1G330100, Sevir.1G331100, Sevir.1G331300, Sevir.1G334600, Sevir.1G335300, Sevir.1G335500, Sevir.1G335800, Sevir.1G336400, Sevir.1G338700, Sevir.1G339600, Sevir.1G340000, Sevir.1G340600, Sevir.1G341600, Sevir.1G341900, Sevir.1G343000, Sevir.1G343100, Sevir.1G345200, Sevir.1G345700,
Sevir.1G346300, Sevir.1G346500, Sevir.1G347000, Sevir.1G349200, Sevir.1G351400, Sevir.1G351500, Sevir.1G353000, Sevir.1G353500, Sevir.1G354000, Sevir.1G354500, Sevir.1G354800, Sevir.1G355600, Sevir.1G358300, Sevir.1G358700, Sevir.1G359300, Sevir.1G359500, Sevir.1G360000, Sevir.1G361000, Sevir.1G361900, Sevir.1G362600, Sevir.1G364200, Sevir.1G364500, Sevir.1G365000, Sevir.1G365200, Sevir.1G365300,
Sevir.1G365800, Sevir.1G366600, Sevir.1G366800, Sevir.1G367000, Sevir.1G367900, Sevir.1G369500, Sevir.1G369600, Sevir.1G370500, Sevir.1G370900, Sevir.1G371000, Sevir.1G371100, Sevir.1G371200, Sevir.1G372200, Sevir.1G373500, Sevir.1G376700, Sevir.1G376900, Sevir.1G377200, Sevir.1G377500, Sevir.1G377600, Sevir.1G378800, Sevir.1G379000, Sevir.1G379200, Sevir.1G379300, Sevir.1G380200, Sevir.1G380300,
Sevir.1G380800, Sevir.1G381000, Sevir.1G381500, Sevir.1G382200, Sevir.1G382400, Sevir.1G382600, Sevir.1G382700, Sevir.1G383600, Sevir.1G383900, Sevir.1G384400, Sevir.1G384700, Sevir.1G384900, Sevir.1G385400, Sevir.1G385700, Sevir.1G386300, Sevir.1G386400, Sevir.1G386500, Sevir.1G386900, Sevir.1G387000, Sevir.1G387400, Sevir.2G000600, Sevir.2G000700, Sevir.2G000800, Sevir.2G000900, Sevir.2G002000,
Sevir.2G002400, Sevir.2G003200, Sevir.2G003400, Sevir.2G003500, Sevir.2G004200, Sevir.2G004300, Sevir.2G004400, Sevir.2G004500, Sevir.2G004800, Sevir.2G006400, Sevir.2G007000, Sevir.2G007400, Sevir.2G008600, Sevir.2G009100, Sevir.2G010000, Sevir.2G011800, Sevir.2G012600, Sevir.2G013100, Sevir.2G013400, Sevir.2G016900, Sevir.2G017500, Sevir.2G018300, Sevir.2G018400, Sevir.2G019000, Sevir.2G019400,
Sevir.2G020100, Sevir.2G020500, Sevir.2G020700, Sevir.2G022200, Sevir.2G022300, Sevir.2G023500, Sevir.2G023600, Sevir.2G025200, Sevir.2G026300, Sevir.2G026500, Sevir.2G026600, Sevir.2G026700, Sevir.2G028100, Sevir.2G028200, Sevir.2G028400, Sevir.2G029800, Sevir.2G030800, Sevir.2G031200, Sevir.2G031500, Sevir.2G032000, Sevir.2G033000, Sevir.2G033500, Sevir.2G033600, Sevir.2G034000, Sevir.2G034900,
Sevir.2G035200, Sevir.2G035500, Sevir.2G037200, Sevir.2G038500, Sevir.2G039300, Sevir.2G039500, Sevir.2G040000, Sevir.2G041900, Sevir.2G042000, Sevir.2G042700, Sevir.2G043000, Sevir.2G043100, Sevir.2G043600, Sevir.2G043900, Sevir.2G044000, Sevir.2G044800, Sevir.2G045100, Sevir.2G047400, Sevir.2G048600, Sevir.2G050400, Sevir.2G050900, Sevir.2G052300, Sevir.2G052700, Sevir.2G052800, Sevir.2G053100,
Sevir.2G055300, Sevir.2G055400, Sevir.2G056800, Sevir.2G057100, Sevir.2G057700, Sevir.2G059100, Sevir.2G059600, Sevir.2G061000, Sevir.2G061400, Sevir.2G062200, Sevir.2G063600, Sevir.2G064300, Sevir.2G064500, Sevir.2G064900, Sevir.2G065400, Sevir.2G066400, Sevir.2G067200, Sevir.2G068000, Sevir.2G069500, Sevir.2G069600, Sevir.2G069700, Sevir.2G070700, Sevir.2G070900, Sevir.2G072100, Sevir.2G072500,
Sevir.2G072700, Sevir.2G074000, Sevir.2G074400, Sevir.2G076000, Sevir.2G077200, Sevir.2G078000, Sevir.2G078300, Sevir.2G078400, Sevir.2G078500, Sevir.2G079000, Sevir.2G079200, Sevir.2G079500, Sevir.2G080000, Sevir.2G080800, Sevir.2G080900, Sevir.2G081500, Sevir.2G082300, Sevir.2G082500, Sevir.2G083800, Sevir.2G084600, Sevir.2G085100, Sevir.2G086100, Sevir.2G086600, Sevir.2G086700, Sevir.2G087000,
Sevir.2G087100, Sevir.2G088000, Sevir.2G088100, Sevir.2G088300, Sevir.2G089100, Sevir.2G089600, Sevir.2G090600, Sevir.2G091100, Sevir.2G091200, Sevir.2G093300, Sevir.2G094100, Sevir.2G094200, Sevir.2G094900, Sevir.2G095700, Sevir.2G096200, Sevir.2G097100, Sevir.2G097500, Sevir.2G097800, Sevir.2G098000, Sevir.2G098600, Sevir.2G098900, Sevir.2G099500, Sevir.2G100000, Sevir.2G100400, Sevir.2G100500,
Sevir.2G101000, Sevir.2G101200, Sevir.2G103000, Sevir.2G103300, Sevir.2G103700, Sevir.2G105000, Sevir.2G105100, Sevir.2G105300, Sevir.2G105400, Sevir.2G105700, Sevir.2G106100, Sevir.2G106600, Sevir.2G106900, Sevir.2G107200, Sevir.2G107700, Sevir.2G107900, Sevir.2G108500, Sevir.2G109200, Sevir.2G109500, Sevir.2G110500, Sevir.2G111000, Sevir.2G111200, Sevir.2G111700, Sevir.2G112200, Sevir.2G113200,
Sevir.2G113500, Sevir.2G113700, Sevir.2G113900, Sevir.2G114400, Sevir.2G115000, Sevir.2G115800, Sevir.2G117100, Sevir.2G117700, Sevir.2G117800, Sevir.2G118500, Sevir.2G119000, Sevir.2G119500, Sevir.2G120600, Sevir.2G122200, Sevir.2G122600, Sevir.2G123300, Sevir.2G123400, Sevir.2G124100, Sevir.2G124400, Sevir.2G125600, Sevir.2G125700, Sevir.2G126000, Sevir.2G126400, Sevir.2G126900, Sevir.2G128000,
Sevir.2G128100, Sevir.2G128200, Sevir.2G130500, Sevir.2G130600, Sevir.2G131900, Sevir.2G132500, Sevir.2G132700, Sevir.2G132800, Sevir.2G133200, Sevir.2G133600, Sevir.2G135400, Sevir.2G135700, Sevir.2G135800, Sevir.2G136900, Sevir.2G137200, Sevir.2G137300, Sevir.2G138200, Sevir.2G138400, Sevir.2G138900, Sevir.2G139700, Sevir.2G139900, Sevir.2G141000, Sevir.2G141100, Sevir.2G141300, Sevir.2G141600,
Sevir.2G141800, Sevir.2G141900, Sevir.2G142200, Sevir.2G142800, Sevir.2G143900, Sevir.2G144200, Sevir.2G145500, Sevir.2G145800, Sevir.2G145900, Sevir.2G147600, Sevir.2G147800, Sevir.2G147900, Sevir.2G148400, Sevir.2G148900, Sevir.2G149100, Sevir.2G149600, Sevir.2G149900, Sevir.2G151200, Sevir.2G152300, Sevir.2G154500, Sevir.2G154800, Sevir.2G154900, Sevir.2G155600, Sevir.2G156100, Sevir.2G156200,
Sevir.2G157500, Sevir.2G158000, Sevir.2G158800, Sevir.2G159700, Sevir.2G160100, Sevir.2G160200, Sevir.2G160300, Sevir.2G160800, Sevir.2G160900, Sevir.2G162000, Sevir.2G162600, Sevir.2G163100, Sevir.2G163500, Sevir.2G163700, Sevir.2G164800, Sevir.2G165100, Sevir.2G165600, Sevir.2G167800, Sevir.2G169100, Sevir.2G170400, Sevir.2G171000, Sevir.2G171200, Sevir.2G171700, Sevir.2G172600, Sevir.2G173000,
Sevir.2G173200, Sevir.2G173400, Sevir.2G173800, Sevir.2G175000, Sevir.2G176300, Sevir.2G176800, Sevir.2G177700, Sevir.2G178800, Sevir.2G179900, Sevir.2G180800, Sevir.2G180900, Sevir.2G182800, Sevir.2G183700, Sevir.2G184300, Sevir.2G184500, Sevir.2G184900, Sevir.2G185000, Sevir.2G185200, Sevir.2G185400, Sevir.2G186100, Sevir.2G186400, Sevir.2G187200, Sevir.2G187500, Sevir.2G187800, Sevir.2G188000,
Sevir.2G188200, Sevir.2G188300, Sevir.2G188700, Sevir.2G188800, Sevir.2G189200, Sevir.2G189400, Sevir.2G189600, Sevir.2G190200, Sevir.2G190500, Sevir.2G190600, Sevir.2G190900, Sevir.2G191700, Sevir.2G192500, Sevir.2G193500, Sevir.2G194400, Sevir.2G195800, Sevir.2G196600, Sevir.2G196900, Sevir.2G199500, Sevir.2G200100, Sevir.2G200300, Sevir.2G200900, Sevir.2G202100, Sevir.2G202200, Sevir.2G202800,
Sevir.2G203300, Sevir.2G203900, Sevir.2G204400, Sevir.2G205300, Sevir.2G205900, Sevir.2G207000, Sevir.2G207500, Sevir.2G208500, Sevir.2G208600, Sevir.2G209000, Sevir.2G210700, Sevir.2G211500, Sevir.2G212700, Sevir.2G213000, Sevir.2G213900, Sevir.2G214900, Sevir.2G215200, Sevir.2G216000, Sevir.2G217100, Sevir.2G217800, Sevir.2G218100, Sevir.2G218400, Sevir.2G218600, Sevir.2G220900, Sevir.2G221100,
Sevir.2G221700, Sevir.2G223800, Sevir.2G223900, Sevir.2G224600, Sevir.2G225500, Sevir.2G227000, Sevir.2G227500, Sevir.2G228000, Sevir.2G228200, Sevir.2G230600, Sevir.2G231000, Sevir.2G232000, Sevir.2G233600, Sevir.2G234000, Sevir.2G234200, Sevir.2G234400, Sevir.2G235300, Sevir.2G236500, Sevir.2G237200, Sevir.2G238800, Sevir.2G239400, Sevir.2G240800, Sevir.2G242400, Sevir.2G243900, Sevir.2G245700,
Sevir.2G245900, Sevir.2G246700, Sevir.2G247000, Sevir.2G247200, Sevir.2G247800, Sevir.2G248200, Sevir.2G248300, Sevir.2G248500, Sevir.2G249900, Sevir.2G250700, Sevir.2G250800, Sevir.2G252700, Sevir.2G254200, Sevir.2G254500, Sevir.2G257200, Sevir.2G258100, Sevir.2G258600, Sevir.2G259600, Sevir.2G262000, Sevir.2G262200, Sevir.2G263600, Sevir.2G263800, Sevir.2G263900, Sevir.2G264300, Sevir.2G264700,
Sevir.2G265000, Sevir.2G267100, Sevir.2G267400, Sevir.2G268500, Sevir.2G268800, Sevir.2G269200, Sevir.2G269700, Sevir.2G269800, Sevir.2G269900, Sevir.2G270400, Sevir.2G271800, Sevir.2G273900, Sevir.2G275600, Sevir.2G275700, Sevir.2G276000, Sevir.2G277100, Sevir.2G277300, Sevir.2G277500, Sevir.2G278300, Sevir.2G278400, Sevir.2G279000, Sevir.2G279100, Sevir.2G279400, Sevir.2G279800, Sevir.2G279900,
Sevir.2G280000, Sevir.2G281800, Sevir.2G282000, Sevir.2G282200, Sevir.2G284500, Sevir.2G286800, Sevir.2G287400, Sevir.2G289500, Sevir.2G289600, Sevir.2G290100, Sevir.2G290800, Sevir.2G291500, Sevir.2G292100, Sevir.2G293100, Sevir.2G293300, Sevir.2G293400, Sevir.2G294500, Sevir.2G294700, Sevir.2G295400, Sevir.2G295900, Sevir.2G296000, Sevir.2G297100, Sevir.2G297800, Sevir.2G298500, Sevir.2G298800,
Sevir.2G300000, Sevir.2G300100, Sevir.2G300700, Sevir.2G301700, Sevir.2G301800, Sevir.2G302400, Sevir.2G302700, Sevir.2G303000, Sevir.2G303400, Sevir.2G303500, Sevir.2G304000, Sevir.2G304300, Sevir.2G304500, Sevir.2G304600, Sevir.2G305100, Sevir.2G305300, Sevir.2G305600, Sevir.2G307000, Sevir.2G308200, Sevir.2G309300, Sevir.2G309900, Sevir.2G310500, Sevir.2G311200, Sevir.2G312400, Sevir.2G312600,
Sevir.2G312700, Sevir.2G313300, Sevir.2G313900, Sevir.2G314600, Sevir.2G315100, Sevir.2G315200, Sevir.2G315400, Sevir.2G315500, Sevir.2G316400, Sevir.2G316600, Sevir.2G317800, Sevir.2G318800, Sevir.2G319300, Sevir.2G321200, Sevir.2G321300, Sevir.2G321500, Sevir.2G321600, Sevir.2G322500, Sevir.2G322600, Sevir.2G323100, Sevir.2G323300, Sevir.2G323900, Sevir.2G324200, Sevir.2G324300, Sevir.2G326000,
Sevir.2G328700, Sevir.2G329700, Sevir.2G330200, Sevir.2G330900, Sevir.2G331600, Sevir.2G332800, Sevir.2G333000, Sevir.2G334300, Sevir.2G335000, Sevir.2G335100, Sevir.2G335700, Sevir.2G336700, Sevir.2G336900, Sevir.2G337700, Sevir.2G337800, Sevir.2G338200, Sevir.2G338400, Sevir.2G339400, Sevir.2G339600, Sevir.2G340100, Sevir.2G341000, Sevir.2G341700, Sevir.2G342200, Sevir.2G342300, Sevir.2G343400,
Sevir.2G344000, Sevir.2G344400, Sevir.2G345000, Sevir.2G345400, Sevir.2G345600, Sevir.2G346100, Sevir.2G346400, Sevir.2G347000, Sevir.2G347500, Sevir.2G347600, Sevir.2G348800, Sevir.2G350400, Sevir.2G352100, Sevir.2G353000, Sevir.2G354100, Sevir.2G355700, Sevir.2G355800, Sevir.2G356300, Sevir.2G358200, Sevir.2G359300, Sevir.2G362000, Sevir.2G363100, Sevir.2G363600, Sevir.2G363700, Sevir.2G364000,
Sevir.2G364100, Sevir.2G364400, Sevir.2G364600, Sevir.2G367000, Sevir.2G367600, Sevir.2G368100, Sevir.2G368900, Sevir.2G369400, Sevir.2G369900, Sevir.2G370100, Sevir.2G370400, Sevir.2G371000, Sevir.2G371300, Sevir.2G372000, Sevir.2G373100, Sevir.2G373200, Sevir.2G373300, Sevir.2G373400, Sevir.2G373700, Sevir.2G375600, Sevir.2G376500, Sevir.2G376700, Sevir.2G377000, Sevir.2G377900, Sevir.2G379400,
Sevir.2G380100, Sevir.2G381700, Sevir.2G381800, Sevir.2G382300, Sevir.2G382400, Sevir.2G383800, Sevir.2G385000, Sevir.2G386000, Sevir.2G387600, Sevir.2G389400, Sevir.2G390800, Sevir.2G391400, Sevir.2G393300, Sevir.2G394100, Sevir.2G394500, Sevir.2G395000, Sevir.2G395200, Sevir.2G395700, Sevir.2G396100, Sevir.2G397900, Sevir.2G398200, Sevir.2G398700, Sevir.2G398900, Sevir.2G400300, Sevir.2G401400,
Sevir.2G401800, Sevir.2G401900, Sevir.2G402000, Sevir.2G402100, Sevir.2G402300, Sevir.2G403600, Sevir.2G404500, Sevir.2G405400, Sevir.2G405700, Sevir.2G406900, Sevir.2G409400, Sevir.2G409600, Sevir.2G409700, Sevir.2G409900, Sevir.2G410300, Sevir.2G411400, Sevir.2G412100, Sevir.2G412900, Sevir.2G413500, Sevir.2G414200, Sevir.2G414300, Sevir.2G414600, Sevir.2G415000, Sevir.2G415100, Sevir.2G415800,
Sevir.2G415900, Sevir.2G418400, Sevir.2G418700, Sevir.2G419100, Sevir.2G420300, Sevir.2G420400, Sevir.2G421400, Sevir.2G422000, Sevir.2G422500, Sevir.2G422800, Sevir.2G423400, Sevir.2G424000, Sevir.2G424800, Sevir.2G425400, Sevir.2G425500, Sevir.2G425900, Sevir.2G426000, Sevir.2G426200, Sevir.2G427100, Sevir.2G427900, Sevir.2G428800, Sevir.2G429600, Sevir.2G429700, Sevir.2G430300, Sevir.2G430400,
Sevir.2G430700, Sevir.2G431400, Sevir.2G431500, Sevir.2G432300, Sevir.2G433200, Sevir.2G434700, Sevir.2G434900, Sevir.2G435100, Sevir.2G435700, Sevir.2G436200, Sevir.2G438900, Sevir.2G439100, Sevir.2G439200, Sevir.2G439300, Sevir.2G440500, Sevir.2G440900, Sevir.2G441200, Sevir.2G441600, Sevir.2G442500, Sevir.2G442700, Sevir.2G443300, Sevir.2G444100, Sevir.2G445000, Sevir.2G446100, Sevir.2G446200,
Sevir.2G447400, Sevir.2G447700, Sevir.2G449200, Sevir.2G449900, Sevir.2G450200, Sevir.2G450400, Sevir.2G450700, Sevir.2G453000, Sevir.2G453100, Sevir.2G453800, Sevir.2G454900, Sevir.2G455600, Sevir.2G455900, Sevir.2G456300, Sevir.2G457200, Sevir.2G457400, Sevir.3G000100, Sevir.3G000800, Sevir.3G001200, Sevir.3G001600, Sevir.3G001900, Sevir.3G002000, Sevir.3G002200, Sevir.3G003200, Sevir.3G003400,
Sevir.3G004400, Sevir.3G004500, Sevir.3G005100, Sevir.3G006500, Sevir.3G006800, Sevir.3G006900, Sevir.3G007200, Sevir.3G007300, Sevir.3G008400, Sevir.3G009500, Sevir.3G010000, Sevir.3G010300, Sevir.3G010400, Sevir.3G010900, Sevir.3G011600, Sevir.3G011800, Sevir.3G012700, Sevir.3G012800, Sevir.3G014200, Sevir.3G014700, Sevir.3G017300, Sevir.3G017500, Sevir.3G019000, Sevir.3G019200, Sevir.3G019500,
Sevir.3G020700, Sevir.3G020800, Sevir.3G021900, Sevir.3G022200, Sevir.3G022500, Sevir.3G024000, Sevir.3G024900, Sevir.3G025900, Sevir.3G026100, Sevir.3G027300, Sevir.3G027800, Sevir.3G027900, Sevir.3G028100, Sevir.3G029000, Sevir.3G030900, Sevir.3G032200, Sevir.3G033000, Sevir.3G033500, Sevir.3G034500, Sevir.3G034700, Sevir.3G035700, Sevir.3G035800, Sevir.3G036700, Sevir.3G036900, Sevir.3G037200,
Sevir.3G037800, Sevir.3G038200, Sevir.3G038500, Sevir.3G038700, Sevir.3G039700, Sevir.3G040100, Sevir.3G040600, Sevir.3G040900, Sevir.3G042100, Sevir.3G045100, Sevir.3G045600, Sevir.3G046300, Sevir.3G047100, Sevir.3G047200, Sevir.3G047300, Sevir.3G047400, Sevir.3G048000, Sevir.3G048100, Sevir.3G048200, Sevir.3G048300, Sevir.3G048600, Sevir.3G048700, Sevir.3G049000, Sevir.3G049200, Sevir.3G049700,
Sevir.3G050900, Sevir.3G051400, Sevir.3G051500, Sevir.3G051600, Sevir.3G052400, Sevir.3G052500, Sevir.3G052600, Sevir.3G053200, Sevir.3G053300, Sevir.3G053400, Sevir.3G054200, Sevir.3G054400, Sevir.3G054900, Sevir.3G056600, Sevir.3G057400, Sevir.3G057600, Sevir.3G057700, Sevir.3G057800, Sevir.3G058700, Sevir.3G059300, Sevir.3G059600, Sevir.3G059700, Sevir.3G060700, Sevir.3G060800, Sevir.3G060900,
Sevir.3G062700, Sevir.3G062800, Sevir.3G063900, Sevir.3G064400, Sevir.3G064600, Sevir.3G064800, Sevir.3G065800, Sevir.3G065900, Sevir.3G067300, Sevir.3G068400, Sevir.3G068600, Sevir.3G068700, Sevir.3G069000, Sevir.3G069700, Sevir.3G070500, Sevir.3G070700, Sevir.3G070900, Sevir.3G071000, Sevir.3G071400, Sevir.3G072000, Sevir.3G072800, Sevir.3G073200, Sevir.3G073400, Sevir.3G073800, Sevir.3G075100,
Sevir.3G075500, Sevir.3G075800, Sevir.3G076800, Sevir.3G077000, Sevir.3G077800, Sevir.3G078200, Sevir.3G078300, Sevir.3G078700, Sevir.3G079000, Sevir.3G079300, Sevir.3G079400, Sevir.3G079800, Sevir.3G080400, Sevir.3G080500, Sevir.3G080800, Sevir.3G081000, Sevir.3G081600, Sevir.3G082000, Sevir.3G083300, Sevir.3G083500, Sevir.3G084300, Sevir.3G085700, Sevir.3G085800, Sevir.3G086100, Sevir.3G086900,
Sevir.3G087100, Sevir.3G088600, Sevir.3G088900, Sevir.3G090100, Sevir.3G090200, Sevir.3G091800, Sevir.3G091900, Sevir.3G092000, Sevir.3G093200, Sevir.3G094200, Sevir.3G094600, Sevir.3G094800, Sevir.3G095000, Sevir.3G096600, Sevir.3G097800, Sevir.3G098300, Sevir.3G098400, Sevir.3G098500, Sevir.3G098800, Sevir.3G100000, Sevir.3G100100, Sevir.3G103000, Sevir.3G103100, Sevir.3G103800, Sevir.3G104800,
Sevir.3G105000, Sevir.3G105200, Sevir.3G106400, Sevir.3G106600, Sevir.3G106800, Sevir.3G107600, Sevir.3G107900, Sevir.3G108800, Sevir.3G109300, Sevir.3G110500, Sevir.3G111400, Sevir.3G112000, Sevir.3G112100, Sevir.3G112200, Sevir.3G114700, Sevir.3G114800, Sevir.3G114900, Sevir.3G115300, Sevir.3G117100, Sevir.3G117500, Sevir.3G117600, Sevir.3G118300, Sevir.3G118900, Sevir.3G119800, Sevir.3G119900,
Sevir.3G120000, Sevir.3G120600, Sevir.3G120900, Sevir.3G122300, Sevir.3G123200, Sevir.3G123900, Sevir.3G124200, Sevir.3G125300, Sevir.3G125700, Sevir.3G126300, Sevir.3G126400, Sevir.3G126500, Sevir.3G126900, Sevir.3G128000, Sevir.3G128100, Sevir.3G128800, Sevir.3G129500, Sevir.3G132300, Sevir.3G132400, Sevir.3G133100, Sevir.3G134300, Sevir.3G134400, Sevir.3G135400, Sevir.3G135500, Sevir.3G136300,
Sevir.3G136500, Sevir.3G138200, Sevir.3G138900, Sevir.3G141300, Sevir.3G141800, Sevir.3G142000, Sevir.3G143000, Sevir.3G144300, Sevir.3G146100, Sevir.3G147900, Sevir.3G149400, Sevir.3G149500, Sevir.3G150900, Sevir.3G151500, Sevir.3G152500, Sevir.3G153600, Sevir.3G154200, Sevir.3G155600, Sevir.3G156000, Sevir.3G156100, Sevir.3G156400, Sevir.3G157900, Sevir.3G158500, Sevir.3G158700, Sevir.3G160500,
Sevir.3G161500, Sevir.3G161600, Sevir.3G161700, Sevir.3G163700, Sevir.3G164100, Sevir.3G164500, Sevir.3G164600, Sevir.3G167800, Sevir.3G168500, Sevir.3G169100, Sevir.3G169200, Sevir.3G169700, Sevir.3G172000, Sevir.3G173600, Sevir.3G174400, Sevir.3G175500, Sevir.3G177500, Sevir.3G177900, Sevir.3G178400, Sevir.3G178500, Sevir.3G179400, Sevir.3G180300, Sevir.3G181300, Sevir.3G182700, Sevir.3G183100,
Sevir.3G183800, Sevir.3G184600, Sevir.3G184900, Sevir.3G186500, Sevir.3G186900, Sevir.3G187700, Sevir.3G187900, Sevir.3G188500, Sevir.3G188600, Sevir.3G189800, Sevir.3G192400, Sevir.3G193600, Sevir.3G193900, Sevir.3G194000, Sevir.3G194700, Sevir.3G195200, Sevir.3G195300, Sevir.3G195400, Sevir.3G195600, Sevir.3G196100, Sevir.3G197200, Sevir.3G197800, Sevir.3G198400, Sevir.3G198800, Sevir.3G199700,
Sevir.3G202500, Sevir.3G203000, Sevir.3G203700, Sevir.3G205000, Sevir.3G205300, Sevir.3G207900, Sevir.3G208400, Sevir.3G208600, Sevir.3G209100, Sevir.3G210100, Sevir.3G213100, Sevir.3G215700, Sevir.3G216100, Sevir.3G217300, Sevir.3G217800, Sevir.3G218200, Sevir.3G219400, Sevir.3G219700, Sevir.3G219800, Sevir.3G220000, Sevir.3G220500, Sevir.3G220800, Sevir.3G221200, Sevir.3G221600, Sevir.3G222700,
Sevir.3G223300, Sevir.3G225200, Sevir.3G225500, Sevir.3G227400, Sevir.3G227600, Sevir.3G227900, Sevir.3G228900, Sevir.3G230000, Sevir.3G231000, Sevir.3G232300, Sevir.3G236100, Sevir.3G236400, Sevir.3G239300, Sevir.3G240700, Sevir.3G241100, Sevir.3G241200, Sevir.3G243200, Sevir.3G243400, Sevir.3G243600, Sevir.3G244600, Sevir.3G244800, Sevir.3G244900, Sevir.3G245600, Sevir.3G247300, Sevir.3G248400,
Sevir.3G248800, Sevir.3G249600, Sevir.3G250800, Sevir.3G252500, Sevir.3G252900, Sevir.3G253600, Sevir.3G254300, Sevir.3G254500, Sevir.3G255100, Sevir.3G255400, Sevir.3G255500, Sevir.3G256100, Sevir.3G256400, Sevir.3G256500, Sevir.3G256800, Sevir.3G257800, Sevir.3G258900, Sevir.3G259000, Sevir.3G260300, Sevir.3G261100, Sevir.3G261600, Sevir.3G261900, Sevir.3G262200, Sevir.3G262300, Sevir.3G263500,
Sevir.3G263600, Sevir.3G264300, Sevir.3G265800, Sevir.3G267400, Sevir.3G267600, Sevir.3G267800, Sevir.3G269200, Sevir.3G269400, Sevir.3G270000, Sevir.3G270200, Sevir.3G270700, Sevir.3G271500, Sevir.3G271800, Sevir.3G272500, Sevir.3G273200, Sevir.3G273300, Sevir.3G273900, Sevir.3G274500, Sevir.3G274600, Sevir.3G275100, Sevir.3G276900, Sevir.3G277500, Sevir.3G278700, Sevir.3G279000, Sevir.3G280300,
Sevir.3G280800, Sevir.3G282100, Sevir.3G282700, Sevir.3G282800, Sevir.3G283300, Sevir.3G283400, Sevir.3G284600, Sevir.3G285700, Sevir.3G286400, Sevir.3G287000, Sevir.3G287100, Sevir.3G287600, Sevir.3G287700, Sevir.3G288200, Sevir.3G289300, Sevir.3G291100, Sevir.3G291800, Sevir.3G291900, Sevir.3G293900, Sevir.3G294500, Sevir.3G296700, Sevir.3G297200, Sevir.3G297500, Sevir.3G298900, Sevir.3G299800,
Sevir.3G300000, Sevir.3G300100, Sevir.3G300200, Sevir.3G300300, Sevir.3G300700, Sevir.3G300800, Sevir.3G301100, Sevir.3G301400, Sevir.3G301900, Sevir.3G302200, Sevir.3G303800, Sevir.3G304300, Sevir.3G306000, Sevir.3G306500, Sevir.3G307000, Sevir.3G308800, Sevir.3G310200, Sevir.3G311300, Sevir.3G311500, Sevir.3G312000, Sevir.3G312700, Sevir.3G313500, Sevir.3G314700, Sevir.3G315300, Sevir.3G316900,
Sevir.3G318100, Sevir.3G318700, Sevir.3G318900, Sevir.3G319100, Sevir.3G319400, Sevir.3G319600, Sevir.3G319800, Sevir.3G320000, Sevir.3G320100, Sevir.3G320200, Sevir.3G320300, Sevir.3G320900, Sevir.3G321000, Sevir.3G321100, Sevir.3G321600, Sevir.3G322500, Sevir.3G323100, Sevir.3G324000, Sevir.3G324700, Sevir.3G325400, Sevir.3G325500, Sevir.3G327500, Sevir.3G328300, Sevir.3G328500, Sevir.3G328700,
Sevir.3G329400, Sevir.3G329700, Sevir.3G330100, Sevir.3G331500, Sevir.3G332300, Sevir.3G333100, Sevir.3G334000, Sevir.3G334200, Sevir.3G334400, Sevir.3G336300, Sevir.3G336400, Sevir.3G336500, Sevir.3G337500, Sevir.3G337800, Sevir.3G338000, Sevir.3G338100, Sevir.3G338600, Sevir.3G339200, Sevir.3G340400, Sevir.3G341700, Sevir.3G342300, Sevir.3G342600, Sevir.3G343900, Sevir.3G344100, Sevir.3G345600
